Tmem131
Organism: Mus musculus (translated from human by orthology)
Identifier: O70472
Protein name: Transmembrane protein 131

Regulation collected from pathway and interaction resources:
- Ar (Androgen receptor) regulates transcription of Tmem131 [HTRIdb; PMID 20610535]
- Foxp3 (Forkhead box protein P3) regulates transcription of Tmem131 [HTRIdb; PMID 20554955]